# External stimuli response > symbiont > solute transport > lipid transporter (STR)

Organism: Triticum aestivum
Source: MapMan bin assignment (PLAZA 5.0)

Genes assigned to this bin (6):
LOC123074651, LOC123116146, LOC123121473, LOC123065544, LOC123107028, LOC123061769

Identifier: 26.10.4.1
Parent bin: External stimuli response > symbiont > solute transport
